Organism: Rhizosphaericola mali. Proteins placed by automatic annotation (unreviewed entries).

Member: D-alanine--D-alanine ligase (EC 6.3.2.4). Genes: ddl (E0W69_001060, A0A5P2FVX5)
  2 D-alanine + ATP = D-alanyl-D-alanine + ADP + phosphate + H(+) [RHEA:11224]
Member: UDP-N-acetylmuramate dehydrogenase (EC 1.3.1.98). Genes: murB (E0W69_010070, A0A5P2G0M5)
  UDP-N-acetyl-alpha-D-muramate + NADP(+) = UDP-N-acetyl-3-O-(1-carboxyvinyl)-alpha-D-glucosamine + NADPH + H(+) [RHEA:12248]
Member: glutamate racemase (EC 5.1.1.3). Genes: murI (E0W69_019560, A0A5P2G638)
  L-glutamate = D-glutamate [RHEA:12813]
Member: UDP-N-acetylmuramoyl-L-alanine--D-glutamate ligase (EC 6.3.2.9). Genes: murD (E0W69_020220, A0A5P2GCD0)
  UDP-N-acetyl-alpha-D-muramoyl-L-alanine + D-glutamate + ATP = UDP-N-acetyl-alpha-D-muramoyl-L-alanyl-D-glutamate + ADP + phosphate + H(+) [RHEA:16429]
Member: UDP-N-acetylglucosamine 1-carboxyvinyltransferase (EC 2.5.1.7). Genes: murA (E0W69_011670, A0A5P2G7W1)
  phosphoenolpyruvate + UDP-N-acetyl-alpha-D-glucosamine = UDP-N-acetyl-3-O-(1-carboxyvinyl)-alpha-D-glucosamine + phosphate [RHEA:18681]
Member: UDP-N-acetylmuramate--L-alanine ligase (EC 6.3.2.8). Genes: murC (E0W69_000015, A0A5P2G4W7)
  UDP-N-acetyl-alpha-D-muramate + L-alanine + ATP = UDP-N-acetyl-alpha-D-muramoyl-L-alanine + ADP + phosphate + H(+) [RHEA:23372]
Member: UDP-N-acetylmuramoyl-L-alanyl-D-glutamate--2,6-diaminopimelate ligase (EC 6.3.2.13). Genes: murE (E0W69_020210, A0A5P2GGJ3)
  UDP-N-acetyl-alpha-D-muramoyl-L-alanyl-D-glutamate + meso-2,6-diaminopimelate + ATP = UDP-N-acetyl-alpha-D-muramoyl-L-alanyl-gamma-D-glutamyl-meso-2,6-diaminopimelate + ADP + phosphate + H(+) [RHEA:23676]
Member: UDP-N-acetylmuramoyl-tripeptide--D-alanyl-D-alanine ligase (EC 6.3.2.10). Genes: murF (E0W69_002460, A0A5P2FWM0)
  D-alanyl-D-alanine + UDP-N-acetyl-alpha-D-muramoyl-L-alanyl-gamma-D-glutamyl-meso-2,6-diaminopimelate + ATP = UDP-N-acetyl-alpha-D-muramoyl-L-alanyl-gamma-D-glutamyl-meso-2,6-diaminopimeloyl-D-alanyl-D-alanine + ADP + phosphate + H(+) [RHEA:28374]
Member: phospho-N-acetylmuramoyl-pentapeptide-transferase (EC 2.7.8.13). Genes: mraY (E0W69_020215, A0A5P2GAB1)
  UDP-N-acetyl-alpha-D-muramoyl-L-alanyl-gamma-D-glutamyl-meso-2,6-diaminopimeloyl-D-alanyl-D-alanine + di-trans,octa-cis-undecaprenyl phosphate = di-trans,octa-cis-undecaprenyl diphospho-N-acetyl-alpha-D-muramoyl-L-alanyl-D-glutamyl-meso-2,6-diaminopimeloyl-D-alanyl-D-alanine + UMP [RHEA:28386]
Member: undecaprenyldiphospho-muramoylpentapeptide beta-N-acetylglucosaminyltransferase (EC 2.4.1.227). Genes: murG (E0W69_000010, A0A5P2G000)
  di-trans,octa-cis-undecaprenyl diphospho-N-acetyl-alpha-D-muramoyl-L-alanyl-D-glutamyl-meso-2,6-diaminopimeloyl-D-alanyl-D-alanine + UDP-N-acetyl-alpha-D-glucosamine = di-trans,octa-cis-undecaprenyl diphospho-[N-acetyl-alpha-D-glucosaminyl-(1->4)]-N-acetyl-alpha-D-muramoyl-L-alanyl-D-glutamyl-meso-2,6-diaminopimeloyl-D-alanyl-D-alanine + UDP + H(+) [RHEA:31227]
Other members. Genes: E0W69_003170 (A0A5P2FWY9), E0W69_010390 (A0A5P2G2V0), E0W69_013500 (A0A5P2G8G8)

Pathway: peptidoglycan biosynthesis (cell wall biogenesis) in Rhizosphaericola mali.
